Carbohydrate-active enzymes of one genome, by CAZy family (locus or protein name [GenBank protein]).
Glycoside Hydrolases (GH) in 13 proteins; GlycosylTransferases (GT) in 38 proteins; Carbohydrate Esterases (CE) in 2 proteins; Carbohydrate-Binding Modules (CBM) in 5 proteins

GH3
  EEX22_05845 [QGV29155.1]
GH23
  EEX22_09305 (MltC) [QGV30085.1]
  EEX22_01470 [QGV28351.1]
  EEX22_05985 (MltF) [QGV29179.1]
GH32
  EEX22_06955 [QGV29365.1]
GH33
  EEX22_03250 [QGV28677.1]
  EEX22_00825 [QGV28239.1]
GH77
  EEX22_02635 (MalQ) [QGV28561.1]
GH102
  EEX22_01240 [QGV28312.1]
GH103
  EEX22_02495 [QGV28534.1]
GHnc
  EEX22_09915 (MltG) [QGV29916.1]
GT2
  EEX22_02490 [QGV30044.1]
  EEX22_08555 [QGV29661.1]
  EEX22_02485 [QGV28533.1]
  EEX22_09230 [QGV29793.1]
  EEX22_03835 [QGV30052.1]
  EEX22_00110 [QGV28110.1]
GT2+GT2
  EEX22_03825 [QGV28780.1]
GT2+GT45
  EEX22_01910 [QGV30040.1]
GT4
  EEX22_00795 [QGV28233.1]
  EEX22_00775 [QGV28229.1]
GT5
  EEX22_02655 (GlgA) [QGV28565.1]
GT8
  EEX22_00115 [QGV28111.1]
GT9
  EEX22_06975 (WaaF) [QGV29369.1]
  EEX22_00090 [QGV28106.1]
  EEX22_06980 (RfaC) [QGV29370.1]
  EEX22_09210 [QGV30084.1]
  EEX22_09170 [QGV29782.1]
GT19
  EEX22_06290 [QGV30068.1]
GT25
  EEX22_00095 [QGV28107.1]
  EEX22_00105 [QGV28109.1]
  EEX22_02475 [QGV28531.1]
GT28
  EEX22_05405 (MurG) [QGV29075.1]
GT30
  EEX22_09225 [QGV29792.1]
GT32
  EEX22_00195 [QGV28125.1]
GT35
  EEX22_02660 [QGV28566.1]
GT42
  EEX22_10435 [QGV30017.1]
GT51
  EEX22_03155 (PbpC) [QGV28659.1]
  EEX22_10150 [QGV29961.1]
  EEX22_02125 (MrcB) [QGV28474.1]
  EEX22_01460 [QGV28349.1]
GT52
  EEX22_02470 [QGV28530.1]
GT80
  EEX22_05175 [QGV29030.1]
GT107+GT107
  EEX22_03815 [QGV28778.1]
GT119
  EEX22_06575 (RodA) [QGV29291.1]
  EEX22_05410 (FtsW) [QGV29076.1]
GT121
  EEX22_06885 [QGV29352.1]
GT129
  EEX22_02480 [QGV28532.1]
CE9
  EEX22_04340 [QGV28874.1]
CE11
  EEX22_05375 [QGV29069.1]
CBM48+GH13
  EEX22_02640 [QGV28562.1]
  EEX22_02645 (GlgX) [QGV28563.1]
CBM50
  EEX22_06405 (LysM) [QGV29260.1]
CBM50+CBM50
  EEX22_08815 (NlpD) [QGV29712.1]
  EEX22_04495 [QGV28902.1]

The entry described above is Pasteurella multocida CQ7.